Organism: Trifolium pratense
Source: MapMan bin assignment (PLAZA 5.0)

Genes assigned to this bin (1):
- TPR.G12907

MapMan bin: Cytoskeleton organisation > actin and tubulin folding > Prefoldin co-chaperone complex > component PFD4
Identifier: 20.3.2.4
Parent bin: Cytoskeleton organisation > actin and tubulin folding > Prefoldin co-chaperone complex
